Aminoacyl-tRNA biosynthesis in Exiguobacterium antarcticum (strain B7)
Subsystem of Path2Models BMID000000142685, a genome-scale metabolic model of Exiguobacterium antarcticum (strain B7). It holds 24 reactions and 25 genes.
The model assigns no subsystems; reactions are grouped by the KEGG pathway of their KEGG reaction, so a group may be only a fragment of its pathway. Arrows are two-way because the pipeline did not curate directions.

- (6S)-5,6,7,8-tetrahydrofolate + N-formylmethionyl-tRNA(fMet) <-> 10-formyltetrahydrofolate(2-) + Met-tRNA(Met) in the intracellular. 10-Formyltetrahydrofolate:L-methionyl-tRNA N-formyltransferase (EC 2.1.2.9), encoded by Eab7_1776.
- H(+) + diphosphate(3-) + AMP + Met-tRNA(Met) <-> ATP + L-methionine zwitterion + tRNA(Met) in the intracellular. L-Methionine:tRNAMet ligase (AMP-forming) (EC 6.1.1.10), encoded by Eab7_0034.
- H(+) + ATP + L-cysteine zwitterion + tRNA(Cys) <-> diphosphate(3-) + AMP + L-cysteinyl-tRNA(Cys) in the intracellular. L-Cysteine:tRNA(Cys) ligase (AMP-forming) (EC 6.1.1.16), encoded by Eab7_0077.
- H(+) + diphosphate(3-) + AMP + L-isoleucyl-tRNA(Ile) <-> L-isoleucine zwitterion + ATP + tRNA(Ile) in the intracellular. L-Isoleucine:tRNA(Ile) ligase (AMP-forming) (EC 6.1.1.5), encoded by Eab7_1802.
- H(+) + diphosphate(3-) + AMP + Asn-tRNA(Asn) <-> L-asparagine zwitterion + ATP + tRNA(Asn) in the intracellular. L-Asparagine:tRNA(Asn) ligase (AMP-forming) (EC 6.1.1.22), encoded by Eab7_1623.
- H(+) + diphosphate(3-) + AMP + L-histidyl-tRNA(His) <-> L-histidine zwitterion + ATP + tRNA(His) in the intracellular. L-Histidine:tRNA(His) ligase (AMP-forming) (EC 6.1.1.21), encoded by Eab7_1934.
- H(+) + diphosphate(3-) + AMP + L-phenylalanyl-tRNA(Phe) <-> ATP + tRNA(Phe) + L-phenylalanine in the intracellular. L-Phenylalanine:tRNA(Ala) ligase (AMP-forming) (EC 6.1.1.20), encoded by Eab7_2030 or Eab7_2031.
- 2 H(+) + diphosphate(3-) + AMP + Arg-tRNA(Arg) <-> ATP + L-argininium(1+) + tRNA(Arg) in the intracellular. L-Arginine:tRNA(Arg) ligase (AMP-forming) (EC 6.1.1.19), encoded by Eab7_2671.
- H(+) + diphosphate(3-) + AMP + glycyl-tRNA(Gly) <-> glycine + ATP + tRNA(Gly) in the intracellular. glycine:tRNA(Gly) ligase (AMP-forming) (EC 6.1.1.14), encoded by Eab7_0799 or Eab7_0800.
- ATP + L-aspartate(1-) + tRNA(Asp) <-> diphosphate(3-) + AMP + L-aspartyl-tRNA(Asn) in the intracellular. L-Aspartate:tRNA(Asp) ligase (AMP-forming) (EC 6.1.1.12, 6.1.1.23), encoded by Eab7_1933.
- H2O + ATP + L-glutamine zwitterion + L-aspartyl-tRNA(Asn) <-> 2 H(+) + ADP + L-glutamate + Asn-tRNA(Asn) + phosphate in the intracellular. Asp-tRNA(Asn):L-glutamine amido-ligase (ADP-forming) (EC 6.3.5.6), encoded by Eab7_2353 or Eab7_2354 or Eab7_2355.
- H2O + ATP + L-glutamine zwitterion + L-glutamyl-tRNA(Glu) <-> 2 H(+) + ADP + L-glutamate + Gln-tRNA(Gln) + phosphate in the intracellular. Glu-tRNA(Gln):L-glutamine amido-ligase(ADP-forming) (EC 6.3.5.7), encoded by Eab7_2353 or Eab7_2354 or Eab7_2355.
- H(+) + ATP + tRNA(Gln) + L-glutamate <-> diphosphate(3-) + AMP + L-glutamyl-tRNA(Glu) in the intracellular. L-Glutamate:tRNA(Gln) ligase (AMP-forming) (EC 6.1.1.24), encoded by Eab7_0075.
- ATP + L-glutamate + tRNA(Glu) <-> diphosphate(3-) + AMP + L-glutamyl-tRNA(Glu) in the intracellular. L-glutamate:tRNA(Glu) ligase (AMP-forming) (EC 6.1.1.17, 6.1.1.24), encoded by Eab7_0075.
- H(+) + diphosphate(3-) + AMP + L-seryl-tRNA(Ser) <-> ATP + L-serine + tRNA(Ser) in the intracellular. L-Serine:tRNA(Ser) ligase (AMP-forming) (EC 6.1.1.11), encoded by Eab7_0014.
- H(+) + ATP + L-serine + tRNA(Sec) <-> diphosphate(3-) + AMP + L-seryl-tRNA(Sec) in the intracellular. L-serine:tRNASec ligase (AMP-forming) (EC 6.1.1.11), encoded by Eab7_0014.
- H(+) + diphosphate(3-) + AMP + L-valyl-tRNA(Val) <-> L-valine zwitterion + ATP + tRNA(Val) in the intracellular. L-Valine:tRNAVal ligase (AMP-forming) (EC 6.1.1.9), encoded by Eab7_1980.
- H(+) + diphosphate(3-) + AMP + Ala-tRNA(Ala) <-> ATP + L-alanine zwitterion + tRNA(Ala) in the intracellular. L-Alanine:tRNA(Ala) ligase (AMP-forming) (EC 6.1.1.7), encoded by Eab7_1921.
- H(+) + ATP + L-lysinium(1+) + MNXM95609 <-> diphosphate(3-) + AMP + L-lysyl-tRNA(Lys) in the intracellular. L-Lysine:tRNALys ligase (AMP-forming) (EC 6.1.1.6), encoded by Eab7_0065.
- H(+) + diphosphate(3-) + AMP + Leu-tRNA(Leu) <-> L-leucine zwitterion + ATP + tRNA(Leu) in the intracellular. L-Leucine:tRNA(Leu) ligase (AMP-forming) (EC 6.1.1.4), encoded by Eab7_2121.
- H(+) + diphosphate(3-) + AMP + L-threonyl-tRNA(Thr) <-> L-threonine zwitterion + ATP + tRNA(Thr) in the intracellular. L-Threonine:tRNA(Thr) ligase (AMP-forming) (EC 6.1.1.3), encoded by Eab7_2039.
- H(+) + diphosphate(3-) + AMP + L-tryptophyl-tRNA(Trp) <-> ATP + tRNA(Trp) + L-tryptophan zwitterion in the intracellular. L-Tryptophan -tRNA(Trp) ligase (AMP-forming) (EC 6.1.1.2), encoded by Eab7_1906.
- H(+) + diphosphate(3-) + AMP + L-tyrosyl-tRNA(Tyr) <-> ATP + L-tyrosine zwitterion + tRNA(Tyr) in the intracellular. L-Tyrosine:tRNA(Tyr) ligase (AMP-forming) (EC 6.1.1.1), encoded by Eab7_2081.
- H(+) + diphosphate(3-) + AMP + L-prolyl-tRNA(Pro) <-> L-proline + ATP + tRNA(Pro) in the intracellular. L-proline:tRNA(Pro) ligase (AMP-forming) (EC 6.1.1.15), encoded by Eab7_1694.

Genes: Eab7_1776, Eab7_1802, Eab7_1623, Eab7_1934, Eab7_2030, Eab7_2031, Eab7_2671, Eab7_0077, Eab7_0799, Eab7_0800, Eab7_1933, Eab7_0014, Eab7_0034, Eab7_1980, Eab7_1921, Eab7_0065, Eab7_2121, Eab7_2039, Eab7_1906, Eab7_2081, Eab7_1694, Eab7_2353, Eab7_2354, Eab7_2355, Eab7_0075